Organism: Homo sapiens
Modification: phosphorylation
Evidence: text mining, prediction, high-throughput screens or automatic expansion of pathway diagrams; not curated as such by hand; the effect may be indirect

Proteins and sites reported downstream:
ATM: Ser1981 [REACH; PMID 12956959, 21147465]
[this protein]: Ser140 [REACH, Sparser; PMID 20703100, 24096489, 26552700, 32034200, 32662743, 33882408, 35251607]
NTRK1: Tyr496 [REACH; PMID 21184737]
SMC3: Ser1083 [REACH; PMID 22743550]
TRIM28: Ser824 [REACH; PMID 21858151]

Upstream protein: H2AX
Protein name: Histone H2AX